MapMan bin: Nutrient uptake > sulfur assimilation > sulfate assimilation
Species: Durio zibethinus
Database: MapMan bin assignment (PLAZA 5.0)
Identifier: 25.2.1
Parent bin: Nutrient uptake > sulfur assimilation
Child terms with annotated genes: Nutrient uptake > sulfur assimilation > sulfate assimilation > ATP sulfurylase (APS) (4); Nutrient uptake > sulfur assimilation > sulfate assimilation > adenosine phosphosulfate kinase (APK) (6); Nutrient uptake > sulfur assimilation > sulfate assimilation > (phospho)adenosine phosphosulfate reductase (APR) (2); Nutrient uptake > sulfur assimilation > sulfate assimilation > Fd-dependent sulfite reductase (SIR) (2)

Nutrient uptake > sulfur assimilation > sulfate assimilation > ATP sulfurylase (APS) (4):
- Duzib052G0566
- Duzib212G0748
- Duzib093G1668
- Duzib212G0652

Nutrient uptake > sulfur assimilation > sulfate assimilation > adenosine phosphosulfate kinase (APK) (6):
Duzib106G1802 Duzib128G1240 Duzib147G1052 Duzib177G0513 Duzib177G0855 Duzib187G0930

Nutrient uptake > sulfur assimilation > sulfate assimilation > (phospho)adenosine phosphosulfate reductase (APR) (2):
- Duzib160G0896
- Duzib235G1449

Nutrient uptake > sulfur assimilation > sulfate assimilation > Fd-dependent sulfite reductase (SIR) (2):
Duzib150G0611, Duzib168G2249
